Lipoprotein biosynthesis (signal peptide cleavage) in Sphingopyxis indica

Class: Protein modification. Proteins placed by automatic annotation (unreviewed entries).

Other members. Genes: lspA (SAMN06295955_1112, A0A239JP25)
